A KEGG organism pathway
Organism: Gilliamella apis (Prokaryotes > Bacteria > other Gammaproteobacteria > Gilliamella)
Derived from the reference map by orthology, which does not show that the pathway is active here.

Reaction sequence 1
(1) Acetyl-CoA <=> Acetyl phosphate. Acetyl-CoA + Orthophosphate <=> CoA + Acetyl phosphate (R00230, EC 2.3.1.8). Catalysed by phosphate acetyltransferase: pta (RAM11_06245).
(2) Acetyl phosphate <=> Acetate. ATP + Acetate <=> ADP + Acetyl phosphate (R00315, EC 2.7.2.1). Catalysed by acetate kinase: RAM11_06240.

Further reactions
- Taurine => 5-L-Glutamyl-taurine. (5-L-Glutamyl)-peptide + Taurine <=> Peptide + 5-L-Glutamyl-taurine (R01687, EC 2.3.2.2). Catalysed by gamma-glutamyltranspeptidase / glutathione hydrolase: ggt (RAM11_09390).

Name of this pathway: Taurine and hypotaurine metabolism - Gilliamella apis
KEGG pathway gaq00430
Class: Metabolism > Metabolism of other amino acids

Modules complete in this genome
- Phosphate acetyltransferase-acetate kinase pathway, acetyl-CoA => acetate (M00579)
